MapMan bin: Protein biosynthesis > mRNA quality control > NGD No-Go Decay > Ribosome-associated Quality Control (RQC) complex
Species: Zoysia japonica ssp. nagirizaki
Database: MapMan bin assignment (PLAZA 5.0)
Identifier: 17.3.3.2
Parent bin: Protein biosynthesis > mRNA quality control > NGD No-Go Decay
Child terms with annotated genes: Protein biosynthesis > mRNA quality control > NGD No-Go Decay > Ribosome-associated Quality Control (RQC) complex > E3 ubiquitin ligase component LTN1 (1); Protein biosynthesis > mRNA quality control > NGD No-Go Decay > Ribosome-associated Quality Control (RQC) complex > component RQC1 (1)

Protein biosynthesis > mRNA quality control > NGD No-Go Decay > Ribosome-associated Quality Control (RQC) complex > E3 ubiquitin ligase component LTN1 (1):
Zjn_sc00097.1.g01950.1.am.mkhc

Protein biosynthesis > mRNA quality control > NGD No-Go Decay > Ribosome-associated Quality Control (RQC) complex > component RQC1 (1):
- Zjn_sc00050.1.g02250.1.sm.mkhc
